DNA replication in Archaeoglobus veneficus SNP6

Class: Genetic information processing. Proteins placed by automatic annotation (unreviewed entries).

Member: ribonucleoside-diphosphate reductase (EC 1.17.4.1). Genes: Arcve_1225 (F2KMN5)
  a 2'-deoxyribonucleoside 5'-diphosphate + [thioredoxin]-disulfide + H2O = a ribonucleoside 5'-diphosphate + [thioredoxin]-dithiol [RHEA:23252]
